Glycolysis / Gluconeogenesis - Erythranthe guttata (spotted monkey flower)
KEGG pathway egt00010
Organism: Erythranthe guttata (spotted monkey flower) (Eukaryotes > Plants > Eudicots > Lopseed family)
Projected from a reference pathway through KEGG orthologs, so not all of it need apply to this organism.
Class: Metabolism > Carbohydrate metabolism

Glycolysis is the process of converting glucose into pyruvate and generating small amounts of ATP (energy) and NADH (reducing power). It is a central pathway that produces important precursor metabolites: six-carbon compounds of glucose-6P and fructose-6P and three-carbon compounds of glycerone-P, glyceraldehyde-3P, glycerate-3P, phosphoenolpyruvate, and pyruvate. Acetyl-CoA, another important precursor metabolite, is produced by oxidative decarboxylation of pyruvate. When the enzyme genes of this pathway are examined in completely sequenced genomes, the reaction steps of three-carbon compounds from glycerone-P to pyruvate form a conserved core module, which is found in almost all organisms and which sometimes contains operon structures in bacterial genomes. Gluconeogenesis is a synthesis pathway of glucose from noncarbohydrate precursors. It is essentially a reversal of glycolysis with minor variations of alternative paths.

Glycolysis (Embden-Meyerhof pathway), glucose => pyruvate (module M00001, complete in this genome)
1. alpha-D-Glucose => alpha-D-Glucose 6-phosphate. ATP + alpha-D-Glucose <=> ADP + alpha-D-Glucose 6-phosphate (R01786, EC 2.7.1.1). Catalysed by hexokinase: 105969292, HKL3 (105973780), 105975869, 105948587, HKL1 (105977227).
2. alpha-D-Glucose 6-phosphate <=> D-Fructose 6-phosphate (R13199, EC 5.3.1.9). Catalysed by glucose-6-phosphate isomerase: 105965910, PGI1 (105959334).
3. D-Fructose 6-phosphate => D-Fructose 1,6-bisphosphate. ATP + D-Fructose 6-phosphate <=> ADP + D-Fructose 1,6-bisphosphate (R00756, EC 2.7.1.11). Catalysed by 6-phosphofructokinase 1: 105965528, 105967165, 105955893, PFK2 (105968548), 105977179, 105965150, PFK4 (105977826).
4. D-Fructose 1,6-bisphosphate <=> Glycerone phosphate + D-Glyceraldehyde 3-phosphate (R01068, EC 4.1.2.13). Catalysed by fructose-bisphosphate aldolase, class I: 105966153, 105954227, 105968698, FBA6 (105956749), 105957699, 105965243.
5. Glycerone phosphate <=> D-Glyceraldehyde 3-phosphate. D-Glyceraldehyde 3-phosphate <=> Glycerone phosphate (R01015, EC 5.3.1.1). Catalysed by triosephosphate isomerase (TIM): 105956620, TIM (105957711), TPI (105977539).
6. D-Glyceraldehyde 3-phosphate <=> 3-Phospho-D-glyceroyl phosphate. D-Glyceraldehyde 3-phosphate + Orthophosphate + NAD+ <=> 3-Phospho-D-glyceroyl phosphate + NADH + H+ (R01061, EC 1.2.1.12). Catalysed by glyceraldehyde 3-phosphate dehydrogenase (phosphorylating): 105968776, 105970565, 105970947, 105961033, 105974060, 105962150, 105974678.
7. 3-Phospho-D-glyceroyl phosphate <=> 3-Phospho-D-glycerate. ATP + 3-Phospho-D-glycerate <=> ADP + 3-Phospho-D-glyceroyl phosphate (R01512, EC 2.7.2.3). Catalysed by phosphoglycerate kinase: 105961265, 105962145, 105962146.
8. 3-Phospho-D-glycerate <=> 2-Phospho-D-glycerate. 2-Phospho-D-glycerate <=> 3-Phospho-D-glycerate (R01518, EC 5.4.2.11, 5.4.2.12). Catalysed by 2,3-bisphosphoglycerate-dependent phosphoglycerate mutase: 105973133, 105965334; 2,3-bisphosphoglycerate-independent phosphoglycerate mutase: 105951280; 2,3-bisphosphoglycerate-dependent phosphoglycerate mutase: 105972724.
9. 2-Phospho-D-glycerate <=> Phosphoenolpyruvate. 2-Phospho-D-glycerate <=> Phosphoenolpyruvate + H2O (R00658, EC 4.2.1.11). Catalysed by enolase 1/2/3: LOS2 (105960468), ENOC (105949165), ENO1 (105962726).
10. Phosphoenolpyruvate => Pyruvate. ATP + Pyruvate <=> ADP + Phosphoenolpyruvate (R00200, EC 2.7.1.40). Catalysed by pyruvate kinase: 105954273, 105967278, 105956735, 105969625, 105971647, PKP-BETA1 (105971837), 105973493, 105963221, 105976638, PKP3 (105976648), 105977502, 105952833, 105977665.

Gluconeogenesis, oxaloacetate => fructose-6P (module M00003, complete in this genome)
1. Oxaloacetate => Phosphoenolpyruvate. ATP + Oxaloacetate <=> ADP + Phosphoenolpyruvate + CO2 (R00341, EC 4.1.1.49). Catalysed by phosphoenolpyruvate carboxykinase (ATP): 105953491, 105959306, 105972638, PCK2 (105973810), 105961578.
2. Phosphoenolpyruvate <=> 2-Phospho-D-glycerate. Reaction R00658 (LOS2, ENOC, ENO1), as in step 9 of module M00001.
3. 2-Phospho-D-glycerate <=> 3-Phospho-D-glycerate. Reaction R01518 (105973133, 105965334, 105951280, 105972724), as in step 8 of module M00001.
4. 3-Phospho-D-glycerate <=> 3-Phospho-D-glyceroyl phosphate. Reaction R01512 (105961265, 105962145, 105962146), as in step 7 of module M00001.
5. 3-Phospho-D-glyceroyl phosphate <=> D-Glyceraldehyde 3-phosphate. Reaction R01061 (105968776, 105970565, 105970947, 105961033, 105974060, 105962150, 105974678), as in step 6 of module M00001.
6. D-Glyceraldehyde 3-phosphate <=> Glycerone phosphate. Reaction R01015 (105956620, TIM, TPI), as in step 5 of module M00001.
7. Glycerone phosphate + D-Glyceraldehyde 3-phosphate <=> D-Fructose 1,6-bisphosphate. Reaction R01068 (105966153, 105954227, 105968698, FBA6, 105957699, 105965243), as in step 4 of module M00001.
8. D-Fructose 1,6-bisphosphate => D-Fructose 6-phosphate. D-Fructose 1,6-bisphosphate + H2O <=> D-Fructose 6-phosphate + Orthophosphate (R00762, EC 3.1.3.11). Catalysed by fructose-1,6-bisphosphatase I: 105953014, 105953018, 105956106, FBP (105950753).

Pyruvate oxidation, pyruvate => acetyl-CoA (module M00307, complete in this genome)
1. Pyruvate + Thiamin diphosphate => 2-(alpha-Hydroxyethyl)thiamine diphosphate. Pyruvate + Thiamin diphosphate <=> 2-(alpha-Hydroxyethyl)thiamine diphosphate + CO2 (R00014, EC 1.2.4.1, 4.1.1.1). Catalysed by pyruvate dehydrogenase E1 component subunit alpha: 105967541, 105974673, 105950488; pyruvate dehydrogenase E1 component subunit beta: 105967722, 105957102, 105973491, 105962953, 105951661; pyruvate decarboxylase: 105953117, 105968443, 105952210.
2. 2-(alpha-Hydroxyethyl)thiamine diphosphate + Enzyme N6-(lipoyl)lysine <=> [Dihydrolipoyllysine-residue acetyltransferase] S-acetyldihydrolipoyllysine + Thiamin diphosphate (R03270, EC 1.2.4.1). Catalysed by pyruvate dehydrogenase E1 component subunit alpha: 105967541, 105974673, 105950488; pyruvate dehydrogenase E1 component subunit beta: 105967722, 105957102, 105973491, 105962953, 105951661.
3. [Dihydrolipoyllysine-residue acetyltransferase] S-acetyldihydrolipoyllysine <=> Acetyl-CoA + Enzyme N6-(dihydrolipoyl)lysine. Acetyl-CoA + Enzyme N6-(dihydrolipoyl)lysine <=> CoA + [Dihydrolipoyllysine-residue acetyltransferase] S-acetyldihydrolipoyllysine (R02569, EC 2.3.1.12). Catalysed by pyruvate dehydrogenase E2 component (dihydrolipoyllysine-residue acetyltransferase): 105966107, LTA2 (105954100), EMB3003 (105974387), 105949833, 105975925, LTA3 (105977636).
Alternative to steps 1-3: Pyruvate => Acetyl-CoA. Pyruvate + CoA + NAD+ <=> Acetyl-CoA + CO2 + NADH + H+ (R00209, EC 1.2.1.104). Catalysed by pyruvate dehydrogenase E1 component subunit alpha: 105967541, 105974673, 105950488; pyruvate dehydrogenase E1 component subunit beta: 105967722, 105957102, 105973491, 105962953, 105951661; dihydrolipoyl dehydrogenase: 105954684, 105960526, 105949063, 105962785, 105962813; pyruvate dehydrogenase E2 component (dihydrolipoyllysine-residue acetyltransferase): 105966107, LTA2, EMB3003, 105949833, 105975925, LTA3.
4. Enzyme N6-(dihydrolipoyl)lysine <=> Enzyme N6-(lipoyl)lysine. Enzyme N6-(dihydrolipoyl)lysine + NAD+ <=> Enzyme N6-(lipoyl)lysine + NADH + H+ (R07618, EC 1.8.1.4). Catalysed by dihydrolipoyl dehydrogenase: 105954684, 105960526, 105949063, 105962785, 105962813.

Further reactions
alpha-D-Glucose <=> beta-D-Glucose (R01602, EC 5.1.3.3). Catalysed by aldose 1-epimerase: 105959720, 105972801, 105961679, 105962508.
beta-D-Glucose => beta-D-Glucose 6-phosphate. ATP + beta-D-Glucose <=> ADP + beta-D-Glucose 6-phosphate (R01600, EC 2.7.1.1). Catalysed by hexokinase: 105969292, HKL3, 105975869, 105948587, HKL1.
alpha-D-Glucose 6-phosphate <=> beta-D-Glucose 6-phosphate (R02739, EC 5.1.3.15, 5.3.1.9). Catalysed by glucose-6-phosphate 1-epimerase: 105965509, 105965511, 105954983, 105956129, 105956131, 105958017, 105958139, 105970694, 105960878, 105961363, 105961376, 105961381, 105973806, 105950427, 105962249, 105962938, 105962939, 105962944, 105976587, 105976588, 105976590, 105976762, 105963876, 105965067; glucose-6-phosphate isomerase: 105965910, PGI1.
alpha-D-Glucose 6-phosphate <=> beta-D-Fructose 6-phosphate (R02740, EC 5.3.1.9). Catalysed by glucose-6-phosphate isomerase: 105965910, PGI1.
D-Fructose 6-phosphate <=> D-Fructose 1,6-bisphosphate. Diphosphate + D-Fructose 6-phosphate <=> Orthophosphate + D-Fructose 1,6-bisphosphate (R00764, EC 2.7.1.90). Catalysed by diphosphate-dependent phosphofructokinase: 105953672, 105968907, 105959440, 105962213.
D-Glyceraldehyde 3-phosphate => 3-Phospho-D-glycerate. D-Glyceraldehyde 3-phosphate + NADP+ + H2O <=> 3-Phospho-D-glycerate + NADPH + H+ (R01058, EC 1.2.1.9). Catalysed by glyceraldehyde-3-phosphate dehydrogenase (NADP+): ALDH11A3 (105971536).
2,3-Bisphospho-D-glycerate => 2-Phospho-D-glycerate. 2,3-Bisphospho-D-glycerate + H2O <=> 2-Phospho-D-glycerate + Orthophosphate (R09532, EC 3.1.3.80). Catalysed by multiple inositol-polyphosphate phosphatase / 2,3-bisphosphoglycerate 3-phosphatase: 105977634.
Pyruvate <=> Phosphoenolpyruvate. ATP + Pyruvate + Orthophosphate <=> AMP + Phosphoenolpyruvate + Diphosphate (R00206, EC 2.7.9.1). Catalysed by pyruvate, orthophosphate dikinase: PPDK (105953366), 105976333.
Acetate => Acetyl-CoA. ATP + Acetate + CoA <=> AMP + Diphosphate + Acetyl-CoA (R00235, EC 6.2.1.1). Catalysed by acetyl-CoA synthetase: ACS (105964108); acetate/butyrate---CoA ligase: 105949018, 105960781.
2-(alpha-Hydroxyethyl)thiamine diphosphate => Acetaldehyde. Acetaldehyde + Thiamin diphosphate <=> 2-(alpha-Hydroxyethyl)thiamine diphosphate (R00755, EC 4.1.1.1). Catalysed by pyruvate decarboxylase: 105953117, 105968443, 105952210.
Acetaldehyde <=> Acetate. Acetaldehyde + NAD+ + H2O <=> Acetate + NADH + H+ (R00710, EC 1.2.1.3). Catalysed by aldehyde dehydrogenase (NAD+): ALDH3H1 (105973045), 105974327, 105974754, 105952211, 105964154, 105964845, ALDH3F1 (105964998); aldehyde dehydrogenase family 7 member A1: 105955918, 105975985.
(S)-Lactate <=> Pyruvate. (S)-Lactate + NAD+ <=> Pyruvate + NADH + H+ (R00703, EC 1.1.1.27). Catalysed by L-lactate dehydrogenase: 105963250.
Ethanol <=> Acetaldehyde. Ethanol + NADP+ <=> Acetaldehyde + NADPH + H+ (R00746, EC 1.1.1.2). Catalysed by alcohol dehydrogenase (NADP+): 105952983, CHLAKR (105952982), 105952984.
Ethanol <=> Acetaldehyde. Ethanol + NAD+ <=> Acetaldehyde + NADH + H+ (R00754, EC 1.1.1.1). Catalysed by alcohol dehydrogenase: 105960042, 105975019; S-(hydroxymethyl)glutathione dehydrogenase / alcohol dehydrogenase: 105958776, HOT5 (105950203), 105950802, 105977073; alcohol dehydrogenase class-P: 105972950, 105972951, 105950780.
D-Glucose 1-phosphate <=> alpha-D-Glucose 6-phosphate (R00959, EC 5.4.2.2). Catalysed by phosphoglucomutase: 105966110, PGM (105977631).

Compounds on the reference map, across all species
Pyruvate; Acetyl-CoA; D-Glucose; Acetate; Oxaloacetate; Thiamin diphosphate; Phosphoenolpyruvate; Acetaldehyde; D-Fructose 6-phosphate; D-Glucose 1-phosphate; Glycerone phosphate; D-Glyceraldehyde 3-phosphate; (S)-Lactate; 3-Phospho-D-glycerate; beta-D-Glucose; 3-Phospho-D-glyceroyl phosphate; alpha-D-Glucose; D-Fructose 1,6-bisphosphate; Ethanol; 2-Phospho-D-glycerate; alpha-D-Glucose 6-phosphate; 2,3-Bisphospho-D-glycerate; beta-D-Glucose 6-phosphate; Salicin; 2-(alpha-Hydroxyethyl)thiamine diphosphate; Arbutin; Arbutin 6-phosphate; Salicin 6-phosphate; Enzyme N6-(lipoyl)lysine; Enzyme N6-(dihydrolipoyl)lysine; [Dihydrolipoyllysine-residue acetyltransferase] S-acetyldihydrolipoyllysine

Modules complete in this genome
Glycolysis, core module involving three-carbon compounds (M00002)
Gluconeogenesis, oxaloacetate => fructose-6P (M00003)
Glycolysis (Embden-Meyerhof pathway), glucose => pyruvate (M00001)
Pyruvate oxidation, pyruvate => acetyl-CoA (M00307)

Related pathways
Citrate cycle (TCA cycle); Pentose phosphate pathway; Starch and sucrose metabolism; Pyruvate metabolism; Propanoate metabolism; Carbon fixation by Calvin cycle
